One subsystem of Path2Models BMID000000140999, a genome-scale metabolic model of Glaciecola sp. (strain 4H-3-7+YE-5): 12 reactions and 20 genes.
The model assigns no subsystems; reactions are grouped by the KEGG pathway of their KEGG reaction, so a group may be only a fragment of its pathway. Arrows are two-way because the pipeline did not curate directions.

1. R07764, EC 4.2.1.134
   H2O + (2E)-Octadecenoyl-[acp] <-> 3-Hydroxyoctadecanoyl-[acp]  (intracellular)
   Genes: Glaag_3143
   KEGG R07764

2. R07763, EC 1.1.1.100
   H(+) + 3-Oxostearoyl-[acp] + NADPH <-> 3-Hydroxyoctadecanoyl-[acp] + NADP(+)  (intracellular)
   Genes: Glaag_0243 or Glaag_0775 or Glaag_1263 or Glaag_2145 or Glaag_3457 or Glaag_3634 or Glaag_3656
   KEGG R07763

3. R07759, EC 1.1.1.-, 1.1.1.211, 1.1.1.330
   H(+) + 3-oxooctadecanoyl-CoA(4-) + NADPH <-> 3-hydroxyoctadecanoyl-CoA(4-) + NADP(+)  (intracellular)
   Genes: Glaag_0243 or Glaag_0775 or Glaag_1263 or Glaag_2145 or Glaag_3457 or Glaag_3634 or Glaag_3656
   KEGG R07759

4. R07762, EC 2.3.1.179, 2.3.1.199, 2.3.1.41
   CO(2) + 3-Oxostearoyl-[acp] + holo-[acyl-carrier protein] <-> carboxyacetyl-[acyl-carrier protein] + palmitoyl-[acyl-carrier protein]  (intracellular)
   Genes: Glaag_2147 or Glaag_0970
   KEGG R07762

5. R07765, EC 1.3.1.93
   H(+) + NADH(2-) + (2E)-Octadecenoyl-[acp] <-> Octadecanoyl-[acyl-carrier protein] + NAD(+)  (intracellular)
   Genes: Glaag_3474
   KEGG R07765

6. Acyl-[acyl-carrier-protein],hydrogen-donor:oxygen oxidoreductase, EC 1.14.19.2
   Oleoyl-[acyl-carrier protein] + 2 H2O + an oxidized electron acceptor <-> Octadecanoyl-[acyl-carrier protein] + AH2 + dioxygen  (intracellular)
   Genes: Glaag_0258
   KEGG R03370

7. steroyl-CoA,hydrogen-donor:oxygen oxidoreductase, EC 1.14.19.1
   2 H(+) + 2 ferrocytochrome b5 + stearoyl-CoA(4-) + dioxygen <-> 2 ferricytochrome b5 + 2 H2O + oleoyl-CoA(4-)  (intracellular)
   Genes: Glaag_0258 or MetaCyc_GH3Q_264_MONOMER
   KEGG R02222

8. Oleoyl-CoA hydrolase, EC 3.1.2.-, 3.1.2.2, 3.1.2.20
   H2O + oleoyl-CoA(4-) <-> H(+) + CoA + oleate  (intracellular)
   Genes: Glaag_2227 or Glaag_1412
   KEGG R08176

9. R07951, EC 4.2.1.-
   H2O + (2E,6Z,9Z,12Z,15Z,18Z)-Tetracosahexa-2,6,9,12,15,18-enoyl-CoA <-> (6Z,9Z,12Z,15Z,18Z)-3-Hydroxytetracosapenta-6,9,12,15,18-enoyl-CoA  (intracellular)
   Genes: Glaag_2668 or Glaag_4107
   KEGG R07951

10. Palmitoyl-CoA hydrolase, EC 3.1.2.2, 3.1.2.22
   H2O + palmitoyl-CoA <-> H(+) + palmitate + CoA  (intracellular)
   Genes: Glaag_0460 or Glaag_2227 or Glaag_1412 or Glaag_2857 or Glaag_3026
   KEGG R01274

11. Stearoyl-CoA hydrolase, EC 3.1.2.2, 3.1.2.20
   H2O + stearoyl-CoA(4-) <-> H(+) + CoA + stearate  (intracellular)
   Genes: Glaag_2227 or Glaag_1412
   KEGG R08174

12. R07935, EC 4.2.1.-, 4.2.1.74
   H2O + (2E,6Z,9Z,12Z,15Z,18Z,21Z)-Tetracosahepta-2,6,9,12,15,18,21-enoyl- CoA <-> (6Z,9Z,12Z,15Z,18Z,21Z)-3-Hydroxytetracosahexa-6,9,12,15,18,21- enoyl-CoA  (intracellular)
   Genes: Glaag_2668 or Glaag_4107
   KEGG R07935

Genes: Glaag_3143, Glaag_2147, Glaag_0970, Glaag_0243, Glaag_0775, Glaag_1263, Glaag_2145, Glaag_3457, Glaag_3634, Glaag_3656, Glaag_3474, Glaag_2668, Glaag_4107, Glaag_0460, Glaag_2227, Glaag_1412, Glaag_2857, Glaag_3026, Glaag_0258, MetaCyc_GH3Q_264_MONOMER

Subsystem: Biosynthesis of unsaturated fatty acids